A KEGG organism pathway
Organism: Trachymyrmex septentrionalis (Eukaryotes > Animals > Insects > Hymenoptera)
Genes are placed on KEGG's reference pathway by orthology. The organism may not use every step.
Only part of this genome's gene assignments is listed here.

Reaction sequence 1:
1) Uracil <=> 5,6-Dihydrouracil. 5,6-Dihydrouracil + NADP+ <=> Uracil + NADPH + H+ (R00978, EC 1.3.1.2). Catalysed by dihydropyrimidine dehydrogenase (NADP+): su(r) (108756636).
2) 5,6-Dihydrouracil <=> 3-Ureidopropionate. 5,6-Dihydrouracil + H2O <=> 3-Ureidopropionate (R02269, EC 3.5.2.2). Catalysed by dihydropyrimidinase: CRMP (108756545).
3) 3-Ureidopropionate => beta-Alanine. 3-Ureidopropionate + H2O <=> beta-Alanine + CO2 + Ammonia (R00905, EC 3.5.1.6). Catalysed by beta-ureidopropionase: pyd3 (108755301).
4) New starting compound: Thymine <=> (R)-5,6-Dihydrothymine. (R)-5,6-Dihydrothymine + NADP+ <=> Thymine + NADPH + H+ (R01415, EC 1.3.1.2). Catalysed by dihydropyrimidine dehydrogenase (NADP+): su(r).
5) (R)-5,6-Dihydrothymine <=> (R)-3-Ureidoisobutyrate. (R)-5,6-Dihydrothymine + H2O <=> (R)-3-Ureidoisobutyrate (R03055, EC 3.5.2.2). Catalysed by dihydropyrimidinase: CRMP.
6) (R)-3-Ureidoisobutyrate => (R)-3-Amino-2-methylpropanoate. (R)-3-Ureidoisobutyrate + H2O <=> (R)-3-Amino-2-methylpropanoate + CO2 + Ammonia (R04666, EC 3.5.1.6). Catalysed by beta-ureidopropionase: pyd3.

Reaction sequence 2:
1) UMP <=> UDP. ATP + UMP <=> ADP + UDP (R00158, EC 2.7.4.14). Catalysed by UMP-CMP kinase: Dak1 (108751967).
2) UDP <=> UTP. ATP + UDP <=> ADP + UTP (R00156, EC 2.7.4.6). Catalysed by nucleoside-diphosphate kinase: awd (108752995).
3) UTP => CTP. ATP + UTP + Ammonia <=> ADP + Orthophosphate + CTP (R00571, EC 6.3.4.2). Catalysed by CTP synthase: Ctps (108752953). Alternatively: ATP + UTP + L-Glutamine + H2O <=> ADP + Orthophosphate + CTP + L-Glutamate (R00573, EC 6.3.4.2). Catalysed by CTP synthase: Ctps.
4) CTP <=> CDP. ATP + CDP <=> ADP + CTP (R00570, EC 2.7.4.6). Catalysed by nucleoside-diphosphate kinase: awd.

Reaction sequence 3:
1) L-Glutamine => Carbamoyl phosphate. 2 ATP + L-Glutamine + HCO3- + H2O <=> 2 ADP + Orthophosphate + L-Glutamate + Carbamoyl phosphate (R00575, EC 6.3.5.5). Catalysed by carbamoyl-phosphate synthase / aspartate carbamoyltransferase / dihydroorotase: rudimentary (108751030).
2) Carbamoyl phosphate => N-Carbamoyl-L-aspartate. Carbamoyl phosphate + L-Aspartate <=> Orthophosphate + N-Carbamoyl-L-aspartate (R01397, EC 2.1.3.2). Catalysed by carbamoyl-phosphate synthase / aspartate carbamoyltransferase / dihydroorotase: rudimentary.
3) N-Carbamoyl-L-aspartate <=> (S)-Dihydroorotate. (S)-Dihydroorotate + H2O <=> N-Carbamoyl-L-aspartate (R01993, EC 3.5.2.3). Catalysed by carbamoyl-phosphate synthase / aspartate carbamoyltransferase / dihydroorotase: rudimentary.
4) (S)-Dihydroorotate <=> Orotate. (S)-Dihydroorotate + Quinone <=> Orotate + Hydroquinone (R01868, EC 1.3.5.2). Catalysed by dihydroorotate dehydrogenase: Dhod (108748374).
5) Orotate + 5-Phospho-alpha-D-ribose 1-diphosphate <=> Orotidine 5'-phosphate. Orotidine 5'-phosphate + Diphosphate <=> Orotate + 5-Phospho-alpha-D-ribose 1-diphosphate (R01870, EC 2.4.2.10). Catalysed by uridine monophosphate synthetase: r-l (108751361).
6) Orotidine 5'-phosphate => UMP. Orotidine 5'-phosphate <=> UMP + CO2 (R00965, EC 4.1.1.23). Catalysed by uridine monophosphate synthetase: r-l.

Reaction sequence 4:
1) ADP => dADP. dADP + Thioredoxin disulfide + H2O <=> Thioredoxin + ADP (R02017, EC 1.17.4.1). Catalysed by ribonucleoside-diphosphate reductase subunit M2: RnrS (108746388).
2) dADP => dATP. ATP + dADP <=> ADP + dATP (R01137, EC 2.7.4.6). Catalysed by nucleoside-diphosphate kinase: awd.
3) New starting compound: GDP => dGDP. dGDP + Thioredoxin disulfide + H2O <=> GDP + Thioredoxin (R02019, EC 1.17.4.1). Catalysed by ribonucleoside-diphosphate reductase subunit M2: RnrS.
4) dGDP => dGTP. ATP + dGDP <=> ADP + dGTP (R01857, EC 2.7.4.6). Catalysed by nucleoside-diphosphate kinase: awd.
5) New starting compound: CDP => dCDP. dCDP + Thioredoxin disulfide + H2O <=> Thioredoxin + CDP (R02024, EC 1.17.4.1). Catalysed by ribonucleoside-diphosphate reductase subunit M2: RnrS.
6) dCDP <=> dCTP. ATP + dCDP <=> ADP + dCTP (R02326, EC 2.7.4.6). Catalysed by nucleoside-diphosphate kinase: awd.
7) New starting compound: UDP => dUDP. dUDP + Thioredoxin disulfide + H2O <=> Thioredoxin + UDP (R02018, EC 1.17.4.1). Catalysed by ribonucleoside-diphosphate reductase subunit M2: RnrS.
8) dUDP <=> dUTP. ATP + dUDP <=> ADP + dUTP (R02331, EC 2.7.4.6). Catalysed by nucleoside-diphosphate kinase: awd.

Further reactions:
- dTMP => dTDP. ATP + dTMP <=> ADP + dTDP (R02094, EC 2.7.4.9). Catalysed by dTMP kinase: 108751373.
- dTDP <=> dTTP. ATP + dTDP <=> ADP + dTTP (R02093, EC 2.7.4.6). Catalysed by nucleoside-diphosphate kinase: awd.
- UMP => Uridine. UMP + H2O <=> Uridine + Orthophosphate (R00963, EC 3.1.3.5). Catalysed by 5'-nucleotidase: Nt5b (108751730); 5'-nucleotidase: 108754004.
- Uridine => UMP. ATP + Uridine <=> ADP + UMP (R00964, EC 2.7.1.48). Catalysed by uridine kinase: Uck (108747679).
- Uracil <=> Pseudouridine 5'-phosphate. Uracil + D-Ribose 5-phosphate <=> Pseudouridine 5'-phosphate + H2O (R01055, EC 4.2.1.70). Catalysed by pseudouridylate synthase / pseudouridine kinase: 108748708.
- Uridine => UMP. UTP + Uridine <=> UDP + UMP (R00967). Catalysed by uridine kinase: Uck.
- Uridine => UMP. GTP + Uridine <=> GDP + UMP (R00968, EC 2.7.1.48). Catalysed by uridine kinase: Uck.
- Uridine => UMP. ITP + Uridine <=> IDP + UMP (R00970). Catalysed by uridine kinase: Uck.
- Uridine <=> Uracil. Uridine + Orthophosphate <=> Uracil + alpha-D-Ribose 1-phosphate (R01876, EC 2.4.2.3). Catalysed by uridine phosphorylase: 108754065.
- Uridine => UMP. dGTP + Uridine <=> dGDP + UMP (R01880). Catalysed by uridine kinase: Uck.
- Uridine => UMP. dTTP + Uridine <=> dTDP + UMP (R02097). Catalysed by uridine kinase: Uck.
- Uridine => UMP. dCTP + Uridine <=> dCDP + UMP (R02327). Catalysed by uridine kinase: Uck.
- Uridine => UMP. dUTP + Uridine <=> dUDP + UMP (R02332). Catalysed by uridine kinase: Uck.
- UDP => UMP. UDP + H2O <=> UMP + Orthophosphate (R00155, EC 3.6.1.6). Catalysed by ectonucleoside triphosphate diphosphohydrolase 5/6: 108756226; soluble calcium-activated nucleotidase 1: 108751654.
- dUMP => dUDP. ATP + dUMP <=> ADP + dUDP (R02098, EC 2.7.4.9). Catalysed by dTMP kinase: 108751373.
- dUMP => Deoxyuridine. dUMP + H2O <=> Deoxyuridine + Orthophosphate (R02102, EC 3.1.3.5, 3.1.3.89). Catalysed by 5'-nucleotidase: Nt5b; 5'-deoxynucleotidase: 108755282; 5'-nucleotidase: 108754004.
- Deoxyuridine => dUMP. ATP + Deoxyuridine <=> ADP + dUMP (R02099, EC 2.7.1.145). Catalysed by deoxynucleoside kinase: dnk (108753333).
- Deoxyuridine <=> Uracil. Deoxyuridine + Orthophosphate <=> Uracil + 2-Deoxy-D-ribose 1-phosphate (R02484, EC 2.4.2.3). Catalysed by uridine phosphorylase: 108754065.
- dTMP => Thymidine. dTMP + H2O <=> Thymidine + Orthophosphate (R01569, EC 3.1.3.5, 3.1.3.89). Catalysed by 5'-nucleotidase: Nt5b; 5'-deoxynucleotidase: 108755282; 5'-nucleotidase: 108754004.
- Thymidine => dTMP. ATP + Thymidine <=> ADP + dTMP (R01567, EC 2.7.1.145). Catalysed by deoxynucleoside kinase: dnk.
- Cytidine => CMP. ATP + Cytidine <=> ADP + CMP (R00513, EC 2.7.1.48). Catalysed by uridine kinase: Uck.
- CMP => Cytidine. CMP + H2O <=> Cytidine + Orthophosphate (R00511, EC 3.1.3.5). Catalysed by 5'-nucleotidase: Nt5b; 5'-nucleotidase: 108754004.
- Cytidine => CMP. UTP + Cytidine <=> UDP + CMP (R00516). Catalysed by uridine kinase: Uck.
- CMP <=> CDP. ATP + CMP <=> ADP + CDP (R00512, EC 2.7.4.14). Catalysed by UMP-CMP kinase: Dak1.
- dCMP => dUMP. dCMP + H2O <=> dUMP + Ammonia (R01663, EC 3.5.4.12). Catalysed by dCMP deaminase: 108750518.
- dCMP => Deoxycytidine. dCMP + H2O <=> Deoxycytidine + Orthophosphate (R01664, EC 3.1.3.5, 3.1.3.89). Catalysed by 5'-nucleotidase: Nt5b; 5'-deoxynucleotidase: 108755282; 5'-nucleotidase: 108754004.
- Deoxycytidine => dCMP. ATP + Deoxycytidine <=> ADP + dCMP (R01666, EC 2.7.1.145). Catalysed by deoxynucleoside kinase: dnk.
- dCMP <=> dCDP. ATP + dCMP <=> ADP + dCDP (R01665, EC 2.7.4.14). Catalysed by UMP-CMP kinase: Dak1.
- 2'-Deoxy-5-hydroxymethylcytidine-5'-diphosphate => 2'-Deoxy-5-hydroxymethylcytidine-5'-triphosphate. 2'-Deoxy-5-hydroxymethylcytidine-5'-diphosphate + ATP <=> 2'-Deoxy-5-hydroxymethylcytidine-5'-triphosphate + ADP (R00139, EC 2.7.4.6). Catalysed by nucleoside-diphosphate kinase: awd.
- Deoxycytidine => Deoxyuridine. Deoxycytidine + H2O <=> Deoxyuridine + Ammonia (R02485, EC 3.5.4.5). Catalysed by cytidine deaminase: 108755805.
- Cytidine => CMP. GTP + Cytidine <=> GDP + CMP (R00517, EC 2.7.1.48). Catalysed by uridine kinase: Uck.
- Cytidine => CMP. dATP + Cytidine <=> dADP + CMP (R01548). Catalysed by uridine kinase: Uck.
- Cytidine => Uridine. Cytidine + H2O <=> Uridine + Ammonia (R01878, EC 3.5.4.5). Catalysed by cytidine deaminase: 108755805.
- Cytidine => CMP. dGTP + Cytidine <=> dGDP + CMP (R02091). Catalysed by uridine kinase: Uck.
- Cytidine => CMP. dCTP + Cytidine <=> dCDP + CMP (R02371). Catalysed by uridine kinase: Uck.
- Cytidine => CMP. dUTP + Cytidine <=> dUDP + CMP (R02372). Catalysed by uridine kinase: Uck.
- P1,P4-Bis(5'-uridyl) tetraphosphate => UTP. P1,P4-Bis(5'-uridyl) tetraphosphate + H2O <=> UTP + UMP (R00969, EC 3.6.1.17). Catalysed by bis(5'-nucleosidyl)-tetraphosphatase: Apf (108753679).
- Pseudouridine => Pseudouridine 5'-phosphate. ATP + Pseudouridine <=> ADP + Pseudouridine 5'-phosphate (R03315, EC 2.7.1.83). Catalysed by pseudouridylate synthase / pseudouridine kinase: 108748708.

The pathway described above: Pyrimidine metabolism - Trachymyrmex septentrionalis
KEGG pathway tsep00240
Class: Metabolism > Nucleotide metabolism

Modules complete in this genome:
- Pyrimidine degradation, uracil => beta-alanine, thymine => 3-aminoisobutanoate (M00046)
- Pyrimidine ribonucleotide biosynthesis, UMP => UDP/UTP,CDP/CTP (M00052)
